Photobacterium damselae subsp. damselae KC-Dl-1

Carbohydrate-active enzymes of this genome, by CAZy family (locus or protein name [GenBank protein]).
Taxonomy ID: 85581
Lineage: cellular organisms; Bacteria; Pseudomonadati; Pseudomonadota; Gammaproteobacteria; Vibrionales; Vibrionaceae; Photobacterium; Photobacterium damselae
Glycoside Hydrolases (GH) in 35 proteins; GlycosylTransferases (GT) in 32 proteins; Carbohydrate Esterases (CE) in 4 proteins; Carbohydrate-Binding Modules (CBM) in 13 proteins

GH2 (3): IL982_10950 [QOQ68299.1]; IL982_18755 [QOQ70512.1]; IL982_07930 (EbgA) [QOQ67757.1]
GH3 (1): IL982_17330 (NagZ) [QOQ70266.1]
GH9 (1): IL982_10835 [QOQ68282.1]
GH13 (1): IL982_14545 (fragment) [QOQ71012.1]
GH18 (2): IL982_18535 (fragment) [QOQ70473.1]; IL982_05160 [QOQ69677.1]
GH18+CBM5+CBM5 (1): IL982_17935 [QOQ70371.1]
GH20 (2): IL982_10845 [QOQ68283.1]; IL982_08520 [QOQ67862.1]
GH23 (3): IL982_17540 [QOQ70304.1]; IL982_09555 (MltF) [QOQ68057.1]; IL982_10260 (SltY) [QOQ68173.1]
GH23+CBM50+CBM50+CBM50 (1): IL982_02155 [QOQ69171.1]
GH36 (1): IL982_16135 [QOQ70880.1]
GH63 (1): IL982_18635 (YgjK) [QOQ70491.1]
GH73 (1): IL982_09080 (FlgJ) [QOQ67966.1]
GH77 (1): IL982_16695 (MalQ) [QOQ70980.1]
GH92 (3): IL982_19045 [QOQ71078.1]; IL982_19035 [QOQ70555.1]; IL982_19050 [QOQ70557.1]
GH94 (1): IL982_10850 [QOQ68284.1]
GH102 (1): IL982_01780 (MltA) [QOQ69106.1]
GH103 (1): IL982_08300 [QOQ67819.1]
GH105 (1): IL982_14755 [QOQ70639.1]
GH154 (1): IL982_14810 [QOQ71015.1]
GHnc (4): IL982_01575 [QOQ69074.1]; IL982_03455 [QOQ69369.1]; IL982_03970 (MltG) [QOQ69468.1]; IL982_02325 [QOQ69205.1]
GT2 (5): IL982_00215 [QOQ68866.1]; IL982_02955 [QOQ69283.1]; IL982_13805 [QOQ68749.1]; IL982_07530 [QOQ67681.1]; IL982_02965 [QOQ70075.1]
GT4 (8): IL982_10075 [QOQ68139.1]; IL982_13830 [QOQ68754.1]; IL982_00250 [QOQ68873.1]; IL982_10065 [QOQ68137.1]; IL982_14405 [QOQ68860.1]; IL982_00220 [QOQ68867.1]; IL982_10070 [QOQ68138.1]; IL982_14995 [QOQ70677.1]
GT5 (1): IL982_16125 (GlgA) [QOQ70879.1]
GT9 (1): IL982_13785 [QOQ68746.1]
GT19 (1): IL982_01990 (LpxB) [QOQ69147.1]
GT25 (1): IL982_13835 [QOQ68755.1]
GT26 (1): IL982_03075 [QOQ69300.1]
GT28 (1): IL982_00755 (MurG) [QOQ70059.1]
GT30 (1): IL982_13795 (WaaA) [QOQ70184.1]
GT35 (1): IL982_16690 [QOQ70979.1]
GT51 (4): IL982_18385 (MrcB) [QOQ70445.1]; IL982_02400 (MtgA) [QOQ69220.1]; IL982_14050 [QOQ68793.1]; IL982_00990 (MrcB) [QOQ68992.1]
GT119 (3): IL982_02330 (MrdB) [QOQ69206.1]; IL982_16310 (RodA) [QOQ70909.1]; IL982_00750 (FtsW) [QOQ68950.1]
GT121 (2): IL982_13840 [QOQ68756.1]; IL982_00240 [QOQ68871.1]
GTnc (2): IL982_07540 [QOQ67683.1]; IL982_00235 [QOQ68870.1]
CE9 (3): IL982_15950 (NagA) [QOQ70849.1]; IL982_08535 (NagA) [QOQ67865.1]; IL982_14740 (NagA) [QOQ70636.1]
CE11 (1): IL982_00780 (LpxC) [QOQ68954.1]
CBM5+GH18+CBM5 (1): IL982_06900 [QOQ69994.1]
CBM5+GH19+CBM5 (1): IL982_17800 [QOQ70348.1]
CBM48+GH13 (2): IL982_10325 (GlgX) [QOQ68186.1]; IL982_16700 (GlgB) [QOQ70981.1]
CBM50 (4): IL982_08400 (MepM) [QOQ67838.1]; IL982_12865 [QOQ68586.1]; IL982_01435 [QOQ69062.1]; IL982_04005 (LysM) [QOQ69475.1]
CBM50+CBM50+CBM50 (1): IL982_11640 [QOQ68420.1]
CBM73 (1): IL982_18540 [QOQ70474.1]
CBMnc (1): IL982_14760 [QOQ70640.1]